A KEGG organism pathway
Organism: Indolivaga capnocytophagoides SMU001
Genes are placed on KEGG's reference pathway by orthology. The organism may not use every step.
Only part of this genome's gene assignments is listed here.

Reactions
- L-Phenylalanine <=> Phenylpyruvate. L-Phenylalanine + 2-Oxoglutarate <=> Phenylpyruvate + L-Glutamate (R00694, EC 2.6.1.9). Catalysed by histidinol-phosphate aminotransferase: hisC_1 (DCPSUM001_01710), hisC_2 (DCPSUM001_36920).

The pathway described above: Tropane, piperidine and pyridine alkaloid biosynthesis - Indolivaga capnocytophagoides SMU001
KEGG pathway icn00960
Class: Metabolism > Biosynthesis of other secondary metabolites
